DNA replication in Thermoflavifilum thermophilum

Class: Genetic information processing. Proteins placed by automatic annotation (unreviewed entries).

Member: ribonucleoside-diphosphate reductase (EC 1.17.4.1). Genes: SAMN05660895_2134 (A0A1I7NK02)
  a 2'-deoxyribonucleoside 5'-diphosphate + [thioredoxin]-disulfide + H2O = a ribonucleoside 5'-diphosphate + [thioredoxin]-dithiol [RHEA:23252]
